NAE1: predicted functional interactions
Reactome functional interaction network. Organism: Homo sapiens.

NAE1 has a predicted functional interaction (classifier score) with APEX1 (0.93), CAMK1D (0.91), HSPA1A (0.89), TXNRD1 (0.91).